TRNA-queuosine biosynthesis in Brucella suis 1330

Class: tRNA modification. Proteins placed by automatic annotation (unreviewed entries).

Member: epoxyqueuosine reductase (EC 1.17.99.6). Genes: queG (BS1330_II1037, A0A0H3G8A9)
  epoxyqueuosine(34) in tRNA + AH2 = queuosine(34) in tRNA + A + H2O [RHEA:32159]
